Glycolysis / Gluconeogenesis in Thermobrachium celere DSM 8682
Subsystem of EMBL GEMs Thermobrachium celere DSM 8682, a genome-scale metabolic model of Thermobrachium celere DSM 8682. It holds 17 reactions and 23 genes.
The model file names no subsystems; reactions are grouped by the subsystem or pathway that their identifiers have in BiGG, VMH, KEGG or MetaCyc, so a group may be only a fragment of its pathway.

1. Enolase, EC 4.2.1.11
   D-Glycerate 2-phosphate ⇌ H2O + Phosphoenolpyruvate  (cytosol)
   Genes: WP_018662955.1

2. Pyruvate kinase, EC 2.7.1.40
   ADP + H+ + Phosphoenolpyruvate → ATP + Pyruvate  (cytosol)
   Genes: WP_018662523.1

3. Phosphoglycerate mutase, EC 5.4.2.12
   D-Glycerate 2-phosphate ⇌ 3-Phospho-D-glycerate  (cytosol)
   Genes: WP_018662958.1 or WP_018664196.1

4. Phosphoglycerate kinase, EC 2.7.2.3
   3-Phospho-D-glycerate + ATP ⇌ 3-Phospho-D-glyceroyl phosphate + ADP  (cytosol)
   Genes: WP_018662962.1

5. Glyceraldehyde-3-phosphate dehydrogenase, EC 1.2.1.59
   Glyceraldehyde 3-phosphate + NAD+ + Phosphate ⇌ 3-Phospho-D-glyceroyl phosphate + H+ + NADH  (cytosol)
   Genes: WP_018662964.1

6. Fructose-bisphosphate aldolase, EC 4.1.2.13
   D-Fructose 1,6-bisphosphate ⇌ Dihydroxyacetone phosphate + Glyceraldehyde 3-phosphate  (cytosol)
   Genes: WP_018660820.1

7. Triose-phosphate isomerase, EC 5.3.1.1
   Dihydroxyacetone phosphate ⇌ Glyceraldehyde 3-phosphate  (cytosol)
   Genes: WP_018662960.1 or WP_018662962.1

8. Fructose-bisphosphatase, EC 3.1.3.11
   D-Fructose 1,6-bisphosphate + H2O → D-Fructose 6-phosphate + Phosphate  (cytosol)
   Genes: WP_018660266.1 or WP_018661316.1 or WP_040683824.1

9. Phosphofructokinase, EC 2.7.1.11
   ATP + D-Fructose 6-phosphate → ADP + D-Fructose 1,6-bisphosphate + H+  (cytosol)
   Genes: WP_018662525.1 or WP_018666438.1

10. Glucose-6-phosphate isomerase, EC 5.3.1.9
   D-Glucose 6-phosphate ⇌ D-Fructose 6-phosphate  (cytosol)
   Genes: WP_018663129.1

11. Glucose-6-phosphate phosphatase, EC 3.1.3.9
   D-Glucose 6-phosphate + H2O → D-Glucose + Phosphate  (cytosol)
   Genes: WP_018661767.1

12. Hexokinase (D-glucose:ATP), EC 2.7.1.2
   ATP + D-Glucose → ADP + D-Glucose 6-phosphate + H+  (cytosol)
   Genes: WP_018660171.1

13. 1,4-alpha-glucan branching enzyme (glycogen -> bglycogen), EC 2.4.1.18
   Glycogen → Branching glycogen  (cytosol)
   Genes: WP_018666376.1

14. Glycogen debranching enzyme (bglycogen -> glycogen), EC 2.4.1.18
   Branching glycogen → Glycogen  (cytosol)

15. Glycogen phosphorylase
   Glycogen + Phosphate → D-Glucose 1-phosphate  (cytosol)
   Genes: WP_018661269.1 or WP_018666367.1 or WP_018666376.1

16. Glucose-1-phosphate adenylyltransferase, EC 2.7.7.27
   ATP + D-Glucose 1-phosphate + H+ → ADPglucose + Diphosphate  (cytosol)
   Genes: WP_018666371.1 or WP_018666374.1

17. Glycogen synthase (ADPGlc), EC 2.4.1.21
   ADPglucose → ADP + Glycogen + H+  (cytosol)
   Genes: WP_018660192.1 or WP_018666369.1

Genes: WP_018662955.1, WP_018660820.1, WP_018660266.1, WP_018661316.1, WP_040683824.1, WP_018661767.1, WP_018662964.1, WP_018666376.1, WP_018661269.1, WP_018666367.1, WP_018660192.1, WP_018666369.1, WP_018666371.1, WP_018666374.1, WP_018660171.1, WP_018662525.1, WP_018666438.1, WP_018663129.1, WP_018662962.1, WP_018662958.1, WP_018664196.1, WP_018662523.1, WP_018662960.1